Pathway: Cysteine and methionine metabolism - Aurantivibrio plasticivorans 4NK60-0013
KEGG pathway aplv00270
Organism: Aurantivibrio plasticivorans 4NK60-0013 (Prokaryotes > Bacteria > other Gammaproteobacteria > Cellvibrionales)
Genes are placed on KEGG's reference pathway by orthology. The organism may not use every step.
Only part of this genome's gene assignments is listed here.
Class: Metabolism > Amino acid metabolism

Cysteine and methionine are sulfur-containing amino acids. Cysteine is synthesized from serine through different pathways in different organism groups. In bacteria and plants, cysteine is converted from serine (via acetylserine) by transfer of hydrogen sulfide. In animals, methionine-derived homocysteine is used as sulfur source and its condensation product with serine (cystathionine) is converted to cysteine. Cysteine is metabolized to pyruvate in multiple routes. Methionine is an essential amino acid, which animals cannot synthesize. In bacteria and plants, methionine is synthesized from aspartate. S-Adenosylmethionine (SAM), synthesized from methionine and ATP, is a methyl group donor in many important transfer reactions including DNA methylation for regulation of gene expression. SAM may also be used to regenerate methionine in the methionine salvage pathway.

Reactions
  L-Methionine => S-Adenosyl-L-methionine. Orthophosphate + Diphosphate + S-Adenosyl-L-methionine <=> ATP + L-Methionine + H2O (R00177, EC 2.5.1.6). Catalysed by S-adenosylmethionine synthetase: metK (NBRC116180_02120).
